# Pentose phosphate pathway - Methanocella arvoryzae
KEGG pathway rci00030
Organism: Methanocella arvoryzae (Prokaryotes > Archaea > Methanobacteriota > Methanocella)
Derived from the reference map by orthology, which does not show that the pathway is active here.
Class: Metabolism > Carbohydrate metabolism

The pentose phosphate pathway is a process of glucose turnover that produces NADPH as reducing equivalents and pentoses as essential parts of nucleotides. There are two different phases in the pathway. One is irreversible oxidative phase in which glucose-6P is converted to ribulose-5P by oxidative decarboxylation, and NADPH is generated. The other is reversible non-oxidative phase in which phosphorylated sugars are interconverted to generate xylulose-5P, ribulose-5P, and ribose-5P. Phosphoribosyl pyrophosphate (PRPP) formed from ribose-5P is an activated compound used in the biosynthesis of histidine and purine/pyrimidine nucleotides. This pathway map also shows the Entner-Doudoroff pathway where 6-P-gluconate is dehydrated and then cleaved into pyruvate and glyceraldehyde-3P.

Formaldehyde assimilation, ribulose monophosphate pathway (module M00345, complete in this genome)
(1) D-Ribulose 5-phosphate + Formaldehyde <=> D-arabino-Hex-3-ulose 6-phosphate (R05338, EC 4.1.2.43). Catalysed by bifunctional enzyme Fae/Hps: fae-hps (RCIX775); 3-hexulose-6-phosphate synthase / 6-phospho-3-hexuloisomerase: RCIX1492.
(2) D-arabino-Hex-3-ulose 6-phosphate <=> D-Fructose 6-phosphate (R05339, EC 5.3.1.27). Catalysed by 6-phospho-3-hexuloisomerase: RRC413; 3-hexulose-6-phosphate synthase / 6-phospho-3-hexuloisomerase: RCIX1492.
(3) D-Fructose 6-phosphate => D-Fructose 1,6-bisphosphate. ATP + D-Fructose 6-phosphate <=> ADP + D-Fructose 1,6-bisphosphate (R00756, EC 2.7.1.11). Catalysed by 6-phosphofructokinase 1: pfkA (RRC499); ATP-dependent phosphofructokinase / diphosphate-dependent phosphofructokinase: pfp (RCIX1358).
(4) D-Fructose 1,6-bisphosphate <=> D-Glyceraldehyde 3-phosphate. D-Fructose 1,6-bisphosphate <=> Glycerone phosphate + D-Glyceraldehyde 3-phosphate (R01068, EC 4.1.2.13). Catalysed by fructose-bisphosphate aldolase, class II: fbaA (RCIX1359); fructose-bisphosphate aldolase, class I: fbaB-1 (RCIX768); fructose-bisphosphate aldolase / 2-amino-3,7-dideoxy-D-threo-hept-6-ulosonate synthase: aroF (RRC153).

Pentose phosphate pathway, oxidative phase, glucose-6P => ribulose-5P (module M00006, partly present)
(1) beta-D-Glucose 6-phosphate => D-Glucono-1,5-lactone 6-phosphate. Reaction R02736 or R10907. No gene is listed for this step.
(2) D-Glucono-1,5-lactone 6-phosphate => 6-Phospho-D-gluconate. Reaction R02035. No gene is listed for this step.
(3) 6-Phospho-D-gluconate => D-Ribulose 5-phosphate. 6-Phospho-D-gluconate + NADP+ <=> D-Ribulose 5-phosphate + CO2 + NADPH + H+ (R01528, EC 1.1.1.44). Catalysed by 6-phosphogluconate dehydrogenase: gnd (RCIX2363). Alternatively: 6-Phospho-D-gluconate + NAD+ <=> D-Ribulose 5-phosphate + CO2 + NADH + H+ (R10221, EC 1.1.1.343). Catalysed by 6-phosphogluconate dehydrogenase: gnd.

Further reactions
  D-Ribulose 5-phosphate <=> D-Ribose 5-phosphate. D-Ribose 5-phosphate <=> D-Ribulose 5-phosphate (R01056, EC 5.3.1.6). Catalysed by ribose 5-phosphate isomerase A: rpi (RCIX1835).
  D-Fructose 6-phosphate <=> alpha-D-Glucose 6-phosphate. alpha-D-Glucose 6-phosphate <=> D-Fructose 6-phosphate (R13199, EC 5.3.1.9). Catalysed by glucose-6-phosphate isomerase, archaeal: gpi (RCIX333).
  alpha-D-Glucose 6-phosphate <=> beta-D-Glucose 6-phosphate (R02739, EC 5.3.1.9). Catalysed by glucose-6-phosphate isomerase, archaeal: gpi.
  D-Ribose 5-phosphate <=> 5-Phospho-alpha-D-ribose 1-diphosphate. ATP + D-Ribose 5-phosphate <=> AMP + 5-Phospho-alpha-D-ribose 1-diphosphate (R01049, EC 2.7.6.1). Catalysed by ribose-phosphate pyrophosphokinase: prsA-1 (RCIX1327), prsA-2 (RCIX2406).
  D-Glyceraldehyde => D-Glycerate. D-Glyceraldehyde + H2O + Oxidized ferredoxin <=> D-Glycerate + H+ + Reduced ferredoxin (R08571, EC 1.2.7.5). Catalysed by aldehyde:ferredoxin oxidoreductase: aor-1 (RCIX2090), aor-2 (RRC230).
  D-Fructose 6-phosphate <=> D-Fructose 1,6-bisphosphate. Diphosphate + D-Fructose 6-phosphate <=> Orthophosphate + D-Fructose 1,6-bisphosphate (R00764, EC 2.7.1.90). Catalysed by ATP-dependent phosphofructokinase / diphosphate-dependent phosphofructokinase: pfp.
  alpha-D-Glucose 6-phosphate <=> beta-D-Fructose 6-phosphate (R02740, EC 5.3.1.9). Catalysed by glucose-6-phosphate isomerase, archaeal: gpi.
  D-Glycerate => 2-Phospho-D-glycerate. D-Glycerate + ATP <=> 2-Phospho-D-glycerate + ADP (R08572, EC 2.7.1.165). Catalysed by glycerate 2-kinase: ttuD (RCIX2676).
  D-Ribose <=> D-Ribose 5-phosphate. ATP + D-Ribose <=> ADP + D-Ribose 5-phosphate (R01051, EC 2.7.1.15). Catalysed by ribokinase: pfkB-1 (RCIX2237).
  alpha-D-Ribose 1-phosphate <=> D-Ribose 5-phosphate (R01057, EC 5.4.2.2). Catalysed by phosphomannomutase / phosphoglucomutase: pgm-2 (RCIX2409).
  2-Deoxy-D-ribose 5-phosphate <=> D-Glyceraldehyde 3-phosphate. 2-Deoxy-D-ribose 5-phosphate <=> D-Glyceraldehyde 3-phosphate + Acetaldehyde (R01066, EC 4.1.2.4). Catalysed by deoxyribose-phosphate aldolase: deoC (RCIX563).
  Deoxyribose <=> 2-Deoxy-D-ribose 5-phosphate. 2-Deoxy-D-ribose 5-phosphate + ADP <=> Deoxyribose + ATP (R02750, EC 2.7.1.15). Catalysed by ribokinase: pfkB-1.
  D-Ribose 1,5-bisphosphate <=> D-Ribulose 1,5-bisphosphate (R10555, EC 5.3.1.29). Catalysed by ribose 1,5-bisphosphate isomerase: eif2b2 (RRC408).

Other genes on the map
  dhg (RCIX1128): putative glucose 1-dehydrogenase (Zn-containing alcohol dehydrogenase superfamily) [K22969; EC 1.1.1.47]

Modules complete in this genome
  Formaldehyde assimilation, ribulose monophosphate pathway (M00345)
  PRPP biosynthesis, ribose-5P => PRPP (M00005)
  Pentose phosphate pathway, archaea, fructose-6P => ribose-5P (M00580)
  Pentose bisphosphate pathway (nucleoside degradation), archaea, nucleoside/NMP => 3-PGA/glycerone phosphate (M00968)
